# Lipid metabolism > lipid A biosynthesis > UDP-N-acetylglucosamine O-acyltransferase (LpxA)

Organism: Magnolia biondii
Source: MapMan bin assignment (PLAZA 5.0)

Genes assigned to this bin (1):
- MBI01_g02257_MAGBIO

Identifier: 5.6.1
Parent bin: Lipid metabolism > lipid A biosynthesis
